MapMan bin: Phytohormone action > strigolactone > perception and signal transduction > signal modulator (SMXL)
Species: Carpinus fangiana
Database: MapMan bin assignment (PLAZA 5.0)
Identifier: 11.9.2.3
Parent bin: Phytohormone action > strigolactone > perception and signal transduction

Genes assigned to this bin (4):
Cfa001313, Cfa011706, Cfa013537, Cfa016676
